Lipoic acid metabolism - Pendulispora albinea
KEGG pathway palj00785
Organism: Pendulispora albinea (Prokaryotes > Bacteria > Myxococcota > Pendulispora)
Genes are placed on KEGG's reference pathway by orthology. The organism may not use every step.
Only part of this genome's gene assignments is listed here.
Class: Metabolism > Metabolism of cofactors and vitamins

## Lipoic acid biosynthesis, plants and bacteria, octanoyl-ACP => dihydrolipoyl-E2/H (module M00881, complete in this genome)
(1) Octanoyl-[acp] => [Lipoyl-carrier protein E2]-N6-octanoyl-L-lysine. Octanoyl-[acp] + Lipoyl-carrier protein E2 <=> [Lipoyl-carrier protein E2]-N6-octanoyl-L-lysine + Acyl-carrier protein (R12427, EC 2.3.1.181). Catalysed by lipoyl(octanoyl) transferase: lipB (LZC94_08765).
(2) [Lipoyl-carrier protein E2]-N6-octanoyl-L-lysine => Enzyme N6-(dihydrolipoyl)lysine. [Lipoyl-carrier protein E2]-N6-octanoyl-L-lysine + [Fe-S] cluster scaffold protein carrying a [4Fe-4S]2+ cluster + 2 S-Adenosyl-L-methionine + 2 Reduced [2Fe-2S] ferredoxin + 8 H+ <=> Enzyme N6-(dihydrolipoyl)lysine + [Fe-S] cluster scaffold protein + 2 Hydrogen sulfide + 4 Fe2+ + 2 L-Methionine + 2 5'-Deoxyadenosine + 2 Oxidized [2Fe-2S] ferredoxin (R12423, EC 2.8.1.8). Catalysed by lipoyl synthase: lipA (LZC94_27400).
(3) From the substrate of step 1: Octanoyl-[acp] => [Glycine cleavage system H]-N6-octanoyl-L-lysine. Octanoyl-[acp] + Glycine cleavage system H <=> [Glycine cleavage system H]-N6-octanoyl-L-lysine + Acyl-carrier protein (R12428, EC 2.3.1.181). Catalysed by lipoyl(octanoyl) transferase: lipB.
(4) [Glycine cleavage system H]-N6-octanoyl-L-lysine => Dihydrolipoylprotein. [Glycine cleavage system H]-N6-octanoyl-L-lysine + [Fe-S] cluster scaffold protein carrying a [4Fe-4S]2+ cluster + 2 S-Adenosyl-L-methionine + 2 Reduced [2Fe-2S] ferredoxin + 8 H+ <=> Dihydrolipoylprotein + [Fe-S] cluster scaffold protein + 2 Hydrogen sulfide + 4 Fe2+ + 2 L-Methionine + 2 5'-Deoxyadenosine + 2 Oxidized [2Fe-2S] ferredoxin (R12424, EC 2.8.1.8). Catalysed by lipoyl synthase: lipA.

## Glycine cleavage system (module M00621, partly present)
(1) Glycine + Lipoylprotein <=> [Protein]-S8-aminomethyldihydrolipoyllysine + CO2 (R03425, EC 1.4.4.2). Catalysed by glycine cleavage system P protein (glycine dehydrogenase): gcvP (LZC94_36330).
(2) [Protein]-S8-aminomethyldihydrolipoyllysine + Tetrahydrofolate <=> Dihydrolipoylprotein + 5,10-Methylenetetrahydrofolate + Ammonia. Reaction R04125.
(3) Dihydrolipoylprotein <=> Lipoylprotein. Dihydrolipoylprotein + NAD+ <=> Lipoylprotein + NADH + H+ (R03815, EC 1.8.1.4). Catalysed by dihydrolipoyl dehydrogenase: lpdA (LZC94_16640).
(4) From the substrate of step 2: Glycine + Tetrahydrofolate => Ammonia + 5,10-Methylenetetrahydrofolate. Glycine + Tetrahydrofolate + NAD+ <=> 5,10-Methylenetetrahydrofolate + Ammonia + CO2 + NADH + H+ (R01221, EC 1.4.1.27). Catalysed by glycine cleavage system P protein (glycine dehydrogenase): gcvP; dihydrolipoyl dehydrogenase: lpdA; glycine cleavage system H protein: gcvH (LZC94_36315).

## Further reactions
  Enzyme N6-(dihydrolipoyl)lysine <=> Enzyme N6-(lipoyl)lysine. Enzyme N6-(dihydrolipoyl)lysine + NAD+ <=> Enzyme N6-(lipoyl)lysine + NADH + H+ (R07618, EC 1.8.1.4). Catalysed by dihydrolipoyl dehydrogenase: lpdA.
  Links Thiamin diphosphate + 3-Methyl-2-oxobutanoic acid and 2-Methyl-1-hydroxypropyl-ThPP. 3-Methyl-2-oxobutanoic acid + Thiamin diphosphate <=> 2-Methyl-1-hydroxypropyl-ThPP + CO2 (R07599, EC 1.2.4.4). Catalysed by 2-oxoisovalerate dehydrogenase E1 component subunit beta: LZC94_16710.
  Links 2-Methyl-1-hydroxypropyl-ThPP + Enzyme N6-(lipoyl)lysine and Thiamin diphosphate + [Dihydrolipoyllysine-residue (2-methylpropanoyl)transferase] S-(2-methylpropanoyl)dihydrolipoyllysine. 2-Methyl-1-hydroxypropyl-ThPP + Enzyme N6-(lipoyl)lysine <=> [Dihydrolipoyllysine-residue (2-methylpropanoyl)transferase] S-(2-methylpropanoyl)dihydrolipoyllysine + Thiamin diphosphate (R07600, EC 1.2.4.4). Catalysed by 2-oxoisovalerate dehydrogenase E1 component subunit beta: LZC94_16710.
  Links Thiamin diphosphate + 4-Methyl-2-oxopentanoate and 3-Methyl-1-hydroxybutyl-ThPP. 4-Methyl-2-oxopentanoate + Thiamin diphosphate <=> 3-Methyl-1-hydroxybutyl-ThPP + CO2 (R07601, EC 1.2.4.4). Catalysed by 2-oxoisovalerate dehydrogenase E1 component subunit beta: LZC94_16710.
  Links 3-Methyl-1-hydroxybutyl-ThPP + Enzyme N6-(lipoyl)lysine and Thiamin diphosphate + [Dihydrolipoyllysine-residue (2-methylpropanoyl)transferase] S-(3-methylbutanoyl)dihydrolipoyllysine. 3-Methyl-1-hydroxybutyl-ThPP + Enzyme N6-(lipoyl)lysine <=> [Dihydrolipoyllysine-residue (2-methylpropanoyl)transferase] S-(3-methylbutanoyl)dihydrolipoyllysine + Thiamin diphosphate (R07602, EC 1.2.4.4). Catalysed by 2-oxoisovalerate dehydrogenase E1 component subunit beta: LZC94_16710.
  Links Thiamin diphosphate + (S)-3-Methyl-2-oxopentanoic acid and 2-Methyl-1-hydroxybutyl-ThPP. (S)-3-Methyl-2-oxopentanoic acid + Thiamin diphosphate <=> 2-Methyl-1-hydroxybutyl-ThPP + CO2 (R07603, EC 1.2.4.4). Catalysed by 2-oxoisovalerate dehydrogenase E1 component subunit beta: LZC94_16710.
  Links 2-Methyl-1-hydroxybutyl-ThPP + Enzyme N6-(lipoyl)lysine and Thiamin diphosphate + [Dihydrolipoyllysine-residue (2-methylpropanoyl)transferase] S-(2-methylbutanoyl)dihydrolipoyllysine. 2-Methyl-1-hydroxybutyl-ThPP + Enzyme N6-(lipoyl)lysine <=> [Dihydrolipoyllysine-residue (2-methylpropanoyl)transferase] S-(2-methylbutanoyl)dihydrolipoyllysine + Thiamin diphosphate (R07604, EC 1.2.4.4). Catalysed by 2-oxoisovalerate dehydrogenase E1 component subunit beta: LZC94_16710.

## Modules complete in this genome
  Lipoic acid biosynthesis, plants and bacteria, octanoyl-ACP => dihydrolipoyl-E2/H (M00881)
